Tetrahydrofolate interconversion in Panacibacter ginsenosidivorans

Class: One-carbon metabolism. Proteins placed by automatic annotation (unreviewed entries).

Member: glycine hydroxymethyltransferase (EC 2.1.2.1). Genes: glyA (FRZ67_21580, A0A5B8VFJ8)
  (6R)-5,10-methylene-5,6,7,8-tetrahydrofolate + glycine + H2O = (6S)-5,6,7,8-tetrahydrofolate + L-serine [RHEA:15481]
Member: methylenetetrahydrofolate reductase (NADH) (EC 1.5.1.54); methylenetetrahydrofolate reductase [NAD(P)H] (EC 1.5.1.20). Genes: FRZ67_14860 (A0A5B8VGY3)
  (6S)-5-methyl-5,6,7,8-tetrahydrofolate + NAD(+) = (6R)-5,10-methylene-5,6,7,8-tetrahydrofolate + NADH + H(+) [RHEA:19821]
Member: methenyltetrahydrofolate cyclohydrolase (EC 3.5.4.9); methylenetetrahydrofolate dehydrogenase (NADP(+)) (EC 1.5.1.5). Genes: folD (FRZ67_06550, A0A5B8V7U8)
  (6R)-5,10-methenyltetrahydrofolate + H2O = (6R)-10-formyltetrahydrofolate + H(+) [RHEA:23700]
  (6R)-5,10-methylene-5,6,7,8-tetrahydrofolate + NADP(+) = (6R)-5,10-methenyltetrahydrofolate + NADPH [RHEA:22812]
